Porphyrin metabolism - Oxalobacter formigenes
KEGG pathway ofo00860
Organism: Oxalobacter formigenes (Prokaryotes > Bacteria > Betaproteobacteria > Oxalobacter)
The steps and any description are KEGG's general ones. This genome's genes are matched to them by orthology.
Class: Metabolism > Metabolism of cofactors and vitamins

Porphyrins are a group of chemical compounds with the backbone ring structure consisting of four linked pyrrole units. Metal complexes of porphyrins, as well as those of corrinoids with the one-carbon shorter ring structure, play important biological roles. They include iron-containing heme, magnesium-containing chlorophyll, nickel-containing coenzyme F430 and cobalt-containing cobamide (such as vitamin B12 coenzyme) as shown in this map.

## Reactions
Uroporphyrinogen III => Precorrin 2. 2 S-Adenosyl-L-methionine + Uroporphyrinogen III <=> 2 S-Adenosyl-L-homocysteine + Precorrin 2 (R03194, EC 2.1.1.107). Catalysed by uroporphyrin-III C-methyltransferase: hemX (BRW83_2115).
L-Glutamate => L-Glutamyl-tRNA(Glu). tRNA(Glu) + L-Glutamate + ATP <=> L-Glutamyl-tRNA(Glu) + Diphosphate + AMP (R05578, EC 6.1.1.17). Catalysed by glutamyl-tRNA synthetase: gltX (BRW83_0860).
Cob(II)yrinate a,c diamide => Adenosyl cobyrinate a,c diamide. 2 ATP + 2 Cob(II)yrinate a,c diamide + [Reduced NADPH---hemoprotein reductase] <=> 2 Triphosphate + 2 Adenosyl cobyrinate a,c diamide + [Oxidized NADPH---hemoprotein reductase] (R12184, EC 2.5.1.17). Catalysed by cob(I)alamin adenosyltransferase: yvqK (BRW83_0278).
Adenosyl cobyrinate hexaamide => Adenosyl cobinamide. ATP + Adenosyl cobyrinate hexaamide + (R)-1-Aminopropan-2-ol <=> ADP + Orthophosphate + Adenosyl cobinamide (R07302, EC 6.3.1.10). Catalysed by adenosylcobinamide-phosphate synthase: cobD (BRW83_0633).
Adenosyl cobyrinate hexaamide => Adenosyl cobinamide phosphate. Adenosyl cobyrinate hexaamide + D-1-Aminopropan-2-ol O-phosphate + ATP <=> Adenosyl cobinamide phosphate + ADP + Orthophosphate (R06529, EC 6.3.1.10). Catalysed by adenosylcobinamide-phosphate synthase: cobD.
Cob(I)yrinate a,c diamide => Adenosyl cobyrinate a,c diamide. Cob(I)yrinate a,c diamide + ATP <=> Adenosyl cobyrinate a,c diamide + Triphosphate (R05220, EC 2.5.1.17). Catalysed by cob(I)alamin adenosyltransferase: yvqK.
Cob(I)alamin => Cobamide coenzyme. ATP + Cob(I)alamin <=> Triphosphate + Cobamide coenzyme (R01492, EC 2.5.1.17). Catalysed by cob(I)alamin adenosyltransferase: yvqK.
Cobinamide => Adenosyl cobinamide. ATP + Cobinamide <=> Triphosphate + Adenosyl cobinamide (R07268, EC 2.5.1.17). Catalysed by cob(I)alamin adenosyltransferase: yvqK.
